A KEGG organism pathway
Organism: Neurospora tetrasperma (Eukaryotes > Fungi > Ascomycetes > Sordariomycetes)
Genes are placed on KEGG's reference pathway by orthology. The organism may not use every step.

## Genes
  NEUTE1DRAFT_46079 (NEUTE1DRAFT46079): hypothetical protein [K03033]
  NEUTE1DRAFT_74588 (NEUTE1DRAFT74588): hypothetical protein [K06693]
  NEUTE1DRAFT_119032 (NEUTE1DRAFT119032): hypothetical protein [K03035]
  NEUTE1DRAFT_83600 (NEUTE1DRAFT83600): hypothetical protein [K03036]
  NEUTE1DRAFT_69251 (NEUTE1DRAFT69251): hypothetical protein [K03037]
  NEUTE1DRAFT_64848 (NEUTE1DRAFT64848): hypothetical protein [K03038]
  NEUTE1DRAFT_67359 (NEUTE1DRAFT67359): hypothetical protein [K03039]
  NEUTE1DRAFT_118616 (NEUTE1DRAFT118616): 26S proteasome regulatory subunit [K03030]
  NEUTE1DRAFT_86096 (NEUTE1DRAFT86096): hypothetical protein [K03031]
  NEUTE1DRAFT_116278 (NEUTE1DRAFT116278): hypothetical protein [K10881]
  NEUTE1DRAFT_15958 (NEUTE1DRAFT15958): hypothetical protein [K03029]
  NEUTE1DRAFT_59993 (NEUTE1DRAFT59993): 26S proteasome regulatory subunit rpn-1 [K03028]
  NEUTE1DRAFT_85065 (NEUTE1DRAFT85065): hypothetical protein [K03032]
  NEUTE1DRAFT_119035 (NEUTE1DRAFT119035): hypothetical protein [K06691]
  NEUTE1DRAFT_118564 (NEUTE1DRAFT118564): hypothetical protein [K03061]
  NEUTE1DRAFT_115902 (NEUTE1DRAFT115902): hypothetical protein [K03062]
  NEUTE1DRAFT_117508 (NEUTE1DRAFT117508): hypothetical protein [K03066]
  NEUTE1DRAFT_118706 (NEUTE1DRAFT118706): hypothetical protein [K03064]
  NEUTE1DRAFT_60736 (NEUTE1DRAFT60736): hypothetical protein [K03065]
  NEUTE1DRAFT_86281 (NEUTE1DRAFT86281): hypothetical protein [K03063]
  NEUTE1DRAFT_148622 (NEUTE1DRAFT148622): hypothetical protein [K06699]
  NEUTE1DRAFT_56257 (NEUTE1DRAFT56257): proteasome subunit alpha type 6 [K02730; EC 3.4.25.1]
  NEUTE1DRAFT_117443 (NEUTE1DRAFT117443): hypothetical protein [K02726; EC 3.4.25.1]
  NEUTE1DRAFT_148981 (NEUTE1DRAFT148981): proteasome component Y13 [K02728; EC 3.4.25.1]
  NEUTE1DRAFT_116829 (NEUTE1DRAFT116829): proteasome component PRE6 [K02731; EC 3.4.25.1]
  NEUTE1DRAFT_121593 (NEUTE1DRAFT121593): proteasome component PUP2 [K02729; EC 3.4.25.1]
  NEUTE1DRAFT_115779 (NEUTE1DRAFT115779): hypothetical protein [K02725; EC 3.4.25.1]
  NEUTE1DRAFT_119104 (NEUTE1DRAFT119104): hypothetical protein [K02727; EC 3.4.25.1]
  NEUTE1DRAFT_66314 (NEUTE1DRAFT66314): proteasome component PRE3 precursor [K02738; EC 3.4.25.1]
  NEUTE1DRAFT_151012 (NEUTE1DRAFT151012): proteasome subunit beta type 7 precursor [K02739; EC 3.4.25.1]
  NEUTE1DRAFT_115844 (NEUTE1DRAFT115844): hypothetical protein [K02734; EC 3.4.25.1]
  NEUTE1DRAFT_150254 (NEUTE1DRAFT150254): proteasome component PRE2 precursor [K02737; EC 3.4.25.1]
  NEUTE1DRAFT_118969 (NEUTE1DRAFT118969): proteasome component C5 [K02732; EC 3.4.25.1]
  NEUTE1DRAFT_61842 (NEUTE1DRAFT61842): hypothetical protein [K11599]

The pathway described above: Proteasome - Neurospora tetrasperma
KEGG pathway nte03050
Class: Genetic Information Processing > Folding, sorting and degradation

The proteasome is a protein-destroying apparatus involved in many essential cellular functions, such as regulation of cell cycle, cell differentiation, signal transduction pathways, antigen processing for appropriate immune responses, stress signaling, inflammatory responses, and apoptosis. It is capable of degrading a variety of cellular proteins in a rapid and timely fashion and most substrate proteins are modified by ubiquitin before their degradation by the proteasome. The proteasome is a large protein complex consisting of a proteolytic core called the 20S particle and ancillary factors that regulate its activity in various ways. The most common form is the 26S proteasome containing one 20S core particle and two 19S regulatory particles that enable the proteasome to degrade ubiquitinated proteins by an ATP-dependent mechanism. Another form is the immunoproteasome containing two 11S regulatory particles, PA28 alpha and PA28 beta, which are induced by interferon gamma under the conditions of intensified immune response. Other regulatory particles include PA28 gamma and PA200. Although PA28 gamma also belongs to a family of activators of the 20S proteasome, it is localized within the nucleus and forms a homoheptamer. PA28 gamma has been implicated in the regulation of cell cycle progression and apoptosis. PA200 has been identified as a large nuclear protein that stimulates proteasomal hydrolysis of peptides.
